AGORA2 Ruminococcus sp SR1 5: CoA synthesis
Organism: Ruminococcus sp SR1 5
10 reactions and 9 genes.

reaction | equation | compartment | EC | gene rule | PMID
ACPS1: acyl-carrier protein synthase | apoprotein + Coenzyme A => acyl carrier protein + proton + adenosine 3,5-bismonophosphate(4-) | cytosol | 2.7.8.7 | - | -
DPR: 2-dehydropantoate 2-reductase | 2-Dehydropantoate + proton + Nicotinamide adenine dinucleotide phosphate - reduced => Nicotinamide adenine dinucleotide phosphate + (R)-Pantoate | cytosol | 1.1.1.169 | 657323.3.2310.peg or 657323.3.3287.peg or 657323.3.3288.peg | -
PANTS: pantothenate synthase | beta-alanine + ATP + (R)-Pantoate => AMP + proton + (R)-Pantothenate + Diphosphate | cytosol | 6.3.2.1 | 657323.3.2016.peg | -
PNTK: Pantothenate Kinase | ATP + (R)-Pantothenate => D-4-Phosphopantothenate + ADP + proton | cytosol | 2.7.1.33 | 657323.3.215_9.peg | -
PPNCL3: Phosphopantothenate-Cysteine Ligase | D-4-Phosphopantothenate + ATP + L-cysteine => N-((R)-4-Phosphopantothenoyl)-L-cysteine + AMP + proton + Diphosphate | cytosol | 6.3.2.-, 6.3.2.5 | 657323.3.peg.212 | -
PPCDC: Phosphopantothenoylcysteine Decarboxylase | N-((R)-4-Phosphopantothenoyl)-L-cysteine + proton => Carbon dioxide + Pantetheine 4-phosphate | cytosol | 4.1.1.36 | 657323.3.212.peg | -
PTPAT: Phosphopantetheine Adenylyltransferase (Ec 2.7.7.3) | ATP + proton + Pantetheine 4-phosphate => Dephospho-CoA + Diphosphate | cytosol | - | 657323.3.370_15.peg | -
DPCOAK: Dephospho Coenzyme A Kinase | ATP + Dephospho-CoA => ADP + Coenzyme A + proton | cytosol | 2.7.1.24 | 657323.3.814_12.peg | -
r0578: ATP:Pantothenate 4-Phosphotransferase | ATP + pantetheine <=> ADP + proton + Pantetheine 4-phosphate | cytosol | 2.7.1.33 | 657323.3.215_9.peg | -
r0671: (R)-4-Phosphopantothenate:L-Cysteine Ligase Ec:6.3.2.5 | D-4-Phosphopantothenate + CTP + L-cysteine => N-((R)-4-Phosphopantothenoyl)-L-cysteine + CMP + proton + Diphosphate | cytosol | 6.3.2.5 | 657323.3.212.peg | -